EMBL GEMs Actinomyces hordeovulneris DSM 20732: Amino Acid Metabolism
Organism: Actinomyces hordeovulneris DSM 20732
4 reactions and 6 genes.
The model file names no subsystems; reactions are grouped by the subsystem or pathway that their identifiers have in BiGG, VMH, KEGG or MetaCyc, so a group may be only a fragment of its pathway.

1. L-alanine dehydrogenase (ALAD_L), EC 1.4.1.1
   L-Alanine + H2O + NAD+ → H+ + NADH + Ammonium + Pyruvate  (cytosol)
   Genes: WP_073824342.1

2. Pyridoxal-5-phosphate synthase (PLPS)
   Glyceraldehyde 3-phosphate + L-Glutamine + Alpha-D-Ribose 5-phosphate → L-Glutamate + H+ + 3 H2O + Phosphate + Pyridoxal 5'-phosphate  (cytosol)
   Genes: WP_073823177.1 and WP_073823179.1

3. Ornithine transacetylase (ORNTAC), EC 2.3.1.35
   N2-Acetyl-L-ornithine + L-Glutamate ⇌ N-Acetyl-L-glutamate + Ornithine  (cytosol)
   Genes: WP_073823766.1 or WP_073825567.1

4. PUTA3, EC 1.2.1.88
   L-Glutamate 5-semialdehyde + H2O + NAD+ → L-Glutamate + 2 H+ + NADH  (cytosol)
   Genes: WP_073822863.1